Nucleotide interconversion in Prevotellaceae bacterium Marseille P2826
Subsystem of AGORA2 Prevotellaceae bacterium Marseille P2826, a genome-scale metabolic model of Prevotellaceae bacterium Marseille P2826, version 2.01. It holds 65 reactions and 32 genes.
Reactions are grouped by the subsystem they have in other AGORA2 strains.

1. 2,3-Cyclic UMP 3-nucleotidohydrolase, EC 3.1.4.16
   2,3-cyclic UMP(1-) + H2O → 3-UMP(2-) + H+  (cytoplasm)
   Genes: BQ2633_RS01265

2. 2,3-Cyclic CMP 3-nucleotidohydrolase, EC 3.1.4.16
   2,3-Cyclic CMP + H2O → 3-cmp + H+  (cytoplasm)
   Genes: BQ2633_RS01265

3. 2,3-Cyclic AMP 3-nucleotidohydrolase, EC 3.1.4.16
   2,3-Cyclic AMP + H2O → 3-AMP(2-) + H+  (cytoplasm)
   Genes: BQ2633_RS01265

4. 2,3-Cyclic GMP 3-nucleotidohydrolase, EC 3.1.4.16
   2,3-Cyclic GMP + H2O → 3-GMP + H+  (cytoplasm)
   Genes: BQ2633_RS01265

5. Adenylate Kinase, EC 2.7.4.3
   AMP + ATP ⇌ 2 ADP  (cytoplasm)
   Genes: BQ2633_RS00845

6. AMP nucleosidase, EC 3.2.2.4
   AMP + H2O → Adenine + alpha-D-Ribose 5-phosphate  (cytoplasm)
   Genes: BQ2633_RS10715

7. Purine-Nucleoside Phosphorylase (Adenosine), EC 2.4.2.1
   Adenosine + phosphate ⇌ Adenine + alpha-D-Ribose 1-phosphate  (cytoplasm)
   Genes: BQ2633_RS02210 or BQ2633_RS00470

8. Purine-Nucleoside Phosphorylase (Xanthosine), EC 2.4.2.-, 2.4.2.1
   phosphate + xanthosine ⇌ alpha-D-Ribose 1-phosphate + Xanthine  (cytoplasm)
   Genes: BQ2633_RS02210 or BQ2633_RS00470

9. 3, 5-Bisphosphate Nucleotidase, EC 3.1.3.7, 3.1.3.97
   H2O + adenosine 3,5-bismonophosphate(4-) → AMP + phosphate  (cytoplasm)

10. ATPcytidine 5-Phosphotransferase, EC 2.7.1.213, 2.7.1.48
   ATP + Cytidine → ADP + CMP + H+  (cytoplasm)
   Genes: BQ2633_RS07930

11. cytidine kinase (GTP), EC 2.7.1.213, 2.7.1.48
   Cytidine + GTP → CMP + GDP + H+  (cytoplasm)
   Genes: BQ2633_RS07930

12. Cytidylate Kinase (CMP), EC 2.7.4.14, 2.7.4.25
   ATP + CMP ⇌ ADP + CDP  (cytoplasm)
   Genes: BQ2633_RS08265 or BQ2633_RS07795

13. Nucleoside-Diphosphate Kinase (ATP:CDP), EC 2.7.4.6
   ATP + CDP ⇌ ADP + CTP  (cytoplasm)
   Genes: BQ2633_RS07665

14. Nucleoside triphosphate pyrophosphorylase (ctp), EC 3.6.1.65, 3.6.1.8, 3.6.1.9
   CTP + H2O → CMP + H+ + Diphosphate  (cytoplasm)
   Genes: BQ2633_RS00740

15. ribonucleoside-triphosphate reductase (CTP), EC 1.17.4.2
   CTP + Reduced thioredoxin → dCTP + H2O + Oxidized thioredoxin  (cytoplasm)
   Genes: BQ2633_RS06255

16. Nucleoside-Diphosphate Kinase (ATP:dCDP), EC 2.7.4.6
   ATP + dCDP ⇌ ADP + dCTP  (cytoplasm)
   Genes: BQ2633_RS07665

17. Ribonucleoside-Diphosphate Reductase (CDP), EC 1.17.4.1
   CDP + Reduced thioredoxin → dCDP + H2O + Oxidized thioredoxin  (cytoplasm)
   Genes: BQ2633_RS02025 or BQ2633_RS02020

18. Cytidylate Kinase (dCMP), EC 2.7.4.13, 2.7.4.14, 2.7.4.25
   ATP + dCMP ⇌ ADP + dCDP  (cytoplasm)
   Genes: BQ2633_RS08265 or BQ2633_RS07795

19. Deoxyuridine Kinase (ATP:Deoxyuridine), EC 2.7.1.145, 2.7.1.21
   ATP + Deoxyuridine → ADP + dUMP + H+  (cytoplasm)
   Genes: BQ2633_RS04810

20. Thymidylate Synthase, EC 2.1.1.45
   dUMP + 5,10-Methylenetetrahydrofolate → 7,8-Dihydrofolate + dTMP  (cytoplasm)
   Genes: BQ2633_RS00145

21. DTMP Kinase, EC 2.7.4.12, 2.7.4.13, 2.7.4.9
   ATP + dTMP → ADP + dTDP  (cytoplasm)

22. Nucleoside-Diphosphate Kinase (ATP:dTDP), EC 2.7.4.6
   ATP + dTDP ⇌ ADP + dTTP  (cytoplasm)
   Genes: BQ2633_RS07665

23. Nucleoside triphosphate pyrophosphorylase (dttp), EC 3.6.1.19
   dTTP + H2O → dTMP + H+ + Diphosphate  (cytoplasm)
   Genes: BQ2633_RS00740

24. Deoxyuridine Phosphorylase, EC 2.4.2.1, 2.4.2.2, 2.4.2.3, 2.4.2.4
   Deoxyuridine + phosphate ⇌ 2-Deoxy-D-ribose 1-phosphate + uracil  (cytoplasm)
   Genes: BQ2633_RS00470 or BQ2633_RS02210

25. Nucleoside-Diphosphate Kinase (ATP:GDP), EC 2.7.4.6
   ATP + GDP ⇌ ADP + GTP  (cytoplasm)
   Genes: BQ2633_RS07665

26. Nucleoside-Diphosphate Kinase (ATP:UDP), EC 2.7.4.6
   ATP + UDP ⇌ ADP + UTP  (cytoplasm)
   Genes: BQ2633_RS07665

27. CTP Synthase (NH3), EC 6.3.4.2
   ATP + Ammonium + UTP → ADP + CTP + 2 H+ + phosphate  (cytoplasm)
   Genes: BQ2633_RS02305

28. UTPcytidine 5-phosphotransferase, EC 2.7.1.48
   Cytidine + UTP → CMP + H+ + UDP  (cytoplasm)
   Genes: BQ2633_RS07930

29. Nucleoside triphosphate pyrophosphorylase (utp), EC 3.6.1.8, 3.6.1.9
   H2O + UTP → H+ + Diphosphate + UMP  (cytoplasm)
   Genes: BQ2633_RS00740

30. UMP Kinase, EC 2.7.4.14, 2.7.4.22, 2.7.4.4
   ATP + UMP ⇌ ADP + UDP  (cytoplasm)
   Genes: BQ2633_RS10245

31. ribonucleoside-triphosphate reductase (UTP), EC 1.17.4.2
   Reduced thioredoxin + UTP → dUTP + H2O + Oxidized thioredoxin  (cytoplasm)
   Genes: BQ2633_RS06255

32. Nucleoside-Diphosphate Kinase (ATP:dUDP), EC 2.7.4.6
   ATP + dUDP ⇌ ADP + dUTP  (cytoplasm)
   Genes: BQ2633_RS07665

33. 5-Nucleotidase (AMP), EC 3.1.3.5
   AMP + H2O → Adenosine + phosphate  (cytoplasm)
   Genes: BQ2633_RS01265 or BQ2633_RS10185

34. nucleoside-triphosphatase (GTP), EC 3.6.1.15, 3.6.1.5, 3.6.5.1
   GTP + H2O → GDP + H+ + phosphate  (cytoplasm)
   Genes: BQ2633_RS05520

35. Nucleoside Triphosphate Pyrophosphorylase (dITP), EC 3.6.1.-, 3.6.1.66
   dITP(4-) + H2O → 2-deoxyinosine 5-phosphate(2-) + H+ + Diphosphate  (cytoplasm)
   Genes: BQ2633_RS07315

36. Nucleoside Triphosphate Pyrophosphorylase (XTP), EC 3.6.1.19
   H2O + XTP → H+ + Diphosphate + Xanthosine 5-phosphate  (cytoplasm)
   Genes: BQ2633_RS07315

37. GMP Synthase, EC 6.3.5.2
   ATP + L-glutamine + H2O + Xanthosine 5-phosphate → AMP + L-glutamate + GMP + 2 H+ + Diphosphate  (cytoplasm)
   Genes: BQ2633_RS03670 or BQ2633_RS03670

38. Guanylate Kinase (GMP:ATP), EC 2.7.4.8
   ATP + GMP ⇌ ADP + GDP  (cytoplasm)
   Genes: BQ2633_RS01845

39. guanylate kinase (GMPdATP), EC 2.7.4.8
   dATP + GMP ⇌ dADP + GDP  (cytoplasm)
   Genes: BQ2633_RS01845

40. Nucleoside-Diphosphate Kinase (ATP:dADP), EC 2.7.4.6
   ATP + dADP ⇌ ADP + dATP  (cytoplasm)
   Genes: BQ2633_RS07665

41. ATP:AMP Phosphotransferase Ec:2.7.4.11
   ATP + dAMP(2-) ⇌ ADP + dADP  (cytoplasm)
   Genes: BQ2633_RS00845

42. 5-Nucleotidase (GMP), EC 3.1.3.5
   GMP + H2O → Guanosine + phosphate  (cytoplasm)
   Genes: BQ2633_RS01265 or BQ2633_RS10185

43. 5-Nucleotidase (XMP), EC 3.1.3.5
   H2O + Xanthosine 5-phosphate → phosphate + xanthosine  (cytoplasm)
   Genes: BQ2633_RS01265 or BQ2633_RS10185

44. Nucleoside triphosphate pyrophosphorylase (atp), EC 3.6.1.8, 3.6.1.9
   ATP + H2O → AMP + H+ + Diphosphate  (cytoplasm)
   Genes: BQ2633_RS00740

45. guanosine-3,5-bis(diphosphate) 3-diphosphatase, EC 3.1.7.2
   H2O + Guanosine 3,5-bis(diphosphate) → GDP + Diphosphate  (cytoplasm)
   Genes: BQ2633_RS08355 or BQ2633_RS10055

46. Ribonucleoside-Diphosphate Reductase (ADP), EC 1.17.4.1
   ADP + Reduced thioredoxin → dADP + H2O + Oxidized thioredoxin  (cytoplasm)
   Genes: BQ2633_RS02025 or BQ2633_RS02020

47. Ribonucleoside-Diphosphate Reductase (GDP), EC 1.17.4.1
   GDP + Reduced thioredoxin → dGDP + H2O + Oxidized thioredoxin  (cytoplasm)
   Genes: BQ2633_RS02025 or BQ2633_RS02020 or BQ2633_RS00920 or BQ2633_RS06400 or BQ2633_RS09095

48. Deoxyguanylate Kinase (dGMP:ATP), EC 2.7.4.12, 2.7.4.13, 2.7.4.8
   ATP + dGMP ⇌ ADP + dGDP  (cytoplasm)
   Genes: BQ2633_RS01845

49. Nucleoside-Diphosphate Kinase (ATP:dGDP), EC 2.7.4.6
   ATP + dGDP ⇌ ADP + dGTP  (cytoplasm)
   Genes: BQ2633_RS07665

50. Nucleoside triphosphate pyrophosphorylase (dgtp), EC 3.6.1.-, 3.6.1.19, 3.6.1.9
   dGTP + H2O → dGMP + H+ + Diphosphate  (cytoplasm)
   Genes: BQ2633_RS00740

51. 5-Nucleotidase (dGMP), EC 3.1.3.5, 3.1.3.89
   dGMP + H2O → Deoxyguanosine + phosphate  (cytoplasm)
   Genes: BQ2633_RS01265 or BQ2633_RS10185

52. ATP:Deoxyguanosine 5-Phosphotransferase, EC 2.7.1.113
   ATP + Deoxyguanosine → ADP + dGMP + H+  (cytoplasm)
   Genes: (BQ2633_RS02685 or BQ2633_RS02680) and (BQ2633_RS02685 or BQ2633_RS02680)

53. Nucleoside triphosphate tripolyhydrolase, EC 3.1.5.1
   dGTP + H2O → Deoxyguanosine + triphosphate(5-)  (cytoplasm)
   Genes: BQ2633_RS08145

54. adenylate kinase (Inorganic triphosphate), EC 2.7.4.3
   AMP + triphosphate(5-) ⇌ ADP + Diphosphate  (cytoplasm)
   Genes: BQ2633_RS00845

55. Ribonucleoside-Diphosphate Reductase (UDP), EC 1.17.4.1
   Reduced thioredoxin + UDP → dUDP + H2O + Oxidized thioredoxin  (cytoplasm)
   Genes: BQ2633_RS02025 or BQ2633_RS02020

56. ribonucleoside-triphosphate reductase (ATP), EC 1.17.4.2
   ATP + Reduced thioredoxin → dATP + H2O + Oxidized thioredoxin  (cytoplasm)
   Genes: BQ2633_RS06255

57. ribonucleoside-triphosphate reductase (GTP), EC 1.17.4.2
   GTP + Reduced thioredoxin → dGTP + H2O + Oxidized thioredoxin  (cytoplasm)
   Genes: BQ2633_RS06255

58. Thymidine Kinase (ATP:Thymidine), EC 2.7.1.145, 2.7.1.21
   ATP + Thymidine → ADP + dTMP + H+  (cytoplasm)
   Genes: BQ2633_RS04810

59. Adenylosuccinate Synthase, EC 6.3.4.4
   L-aspartate + GTP + IMP → N6-(1,2-Dicarboxyethyl)-AMP + GDP + 2 H+ + phosphate  (cytoplasm)
   Genes: BQ2633_RS08160

60. ITPcytidine 5-phosphotransferase, EC 2.7.4.14
   Cytidine + ITP(3-) → CMP + H+ + IDP(3-)  (cytoplasm)
   Genes: BQ2633_RS07930

61. Nucleoside-Diphosphate Kinase (ATP:IDP), EC 2.7.4.6
   ATP + IDP(3-) ⇌ ADP + ITP(3-)  (cytoplasm)
   Genes: BQ2633_RS07665

62. Nucleoside Triphosphate Pyrophosphorylase (ITP), EC 3.6.1.-, 3.6.1.8, 3.6.1.9
   H2O + ITP(3-) → H+ + IMP + Diphosphate  (cytoplasm)
   Genes: BQ2633_RS07315

63. IMP Dehydrogenase, EC 1.1.1.205
   H2O + IMP + NAD+ → H+ + NADH + Xanthosine 5-phosphate  (cytoplasm)
   Genes: BQ2633_RS02245

64. Deoxyadenosine Kinase, EC 2.7.1.145, 2.7.1.74, 2.7.1.76
   ATP + 2-deoxyadenosine → ADP + dAMP(2-) + H+  (cytoplasm)
   Genes: (BQ2633_RS02680 or BQ2633_RS02685) and (BQ2633_RS02680 or BQ2633_RS02685)

65. 5-Nucleotidase (dAMP), EC 3.1.3.5, 3.1.3.89
   dAMP(2-) + H2O → 2-deoxyadenosine + phosphate  (cytoplasm)
   Genes: BQ2633_RS01265 or BQ2633_RS10185